Polyamine metabolism in Xanthomonas phaseoli pv. manihotis str. CIO151
Subsystem of Xam_BiGG_minimal_media (davidoctaviobotero/Xpm_metabolic_model), a genome-scale metabolic model of Xanthomonas phaseoli pv. manihotis str. CIO151. It holds 3 reactions and 3 genes.
The model file names no subsystems; reactions are grouped by the subsystem or pathway that their identifiers have in BiGG, VMH, KEGG or MetaCyc, so a group may be only a fragment of its pathway.

1. Agmatine deiminase, mitochondria, EC 3.5.3.12
   H2O + Agmatine => N-Carbamoylputrescine + Ammonium  (cytosol)
   Genes: 1185660.4.peg.2408

2. N-carbamoylputrescine amidase, EC 3.5.1.53
   H2O + 2 H+ + N-Carbamoylputrescine => Putrescine + CO2 + Ammonium  (cytosol)
   Genes: 1185660.4.peg.2410

3. Ornithine decarboxylase, chloroplast, EC 4.1.1.17
   Ornithine + H+ => Putrescine + CO2  (cytosol)
   Genes: 1185660.4.peg.3122

Genes: 1185660.4.peg.2408, 1185660.4.peg.2410, 1185660.4.peg.3122